1D-myo-inositol hexakisphosphate biosynthesis III (Spirodela polyrrhiza)

Organism: Brassica rapa FPsc
Source: Brapa_fpscCyc enzyme list, placed on PMN pathways by enzyme name (computationally predicted pathway/genome database)

Steps:
1. D-glucopyranose 6-phosphate => 1D-myo-inositol 3-monophosphate (EC 5.5.1.4; MYO-INOSITOL-1-PHOSPHATE-SYNTHASE-RXN)
   enzyme: inositol-3-phosphate synthase, encoded by Brara.D01306, Brara.B00347, Brara.A00072, Brara.J02335, Brara.I04595
2. myo-inositol + ATP => H+ + 1D-myo-inositol 3-monophosphate + ADP (EC 2.7.1.64; MYO-INOSITOL-1-KINASE-RXN)
   enzyme: myo-inositol 3-kinase, encoded by Brara.J01258, Brara.C01116
3. 1D-myo-inositol 3-monophosphate + ATP => H+ + D-myo-inositol (3,4)-bisphosphate + ADP (RXN-7202)
   no enzyme is linked to this step in the database
   follows step 1
4. D-myo-inositol (3,4)-bisphosphate + ATP => H+ + D-myo-inositol (3,4,6)-trisphosphate + ADP (RXN-7203)
   no enzyme is linked to this step in the database
5. D-myo-inositol (3,4,6)-trisphosphate + ATP => H+ + D-myo-inositol (3,4,5,6)-tetrakisphosphate + ADP (RXN-7204)
   no enzyme is linked to this step in the database
6. D-myo-inositol (3,4,5,6)-tetrakisphosphate + ATP => H+ + D-myo-inositol 1,3,4,5,6-pentakisphosphate + ADP (EC 2.7.1.134; 2.7.1.134-RXN)
   enzyme: inositol-tetrakisphosphate 1-kinase, encoded by Brara.C00737, Brara.K00633, Brara.H01248, Brara.A00429, Brara.C04100, Brara.J01853
7. ATP + D-myo-inositol 1,3,4,5,6-pentakisphosphate => ADP + phytate + H+ (EC 2.7.1.158; RXN-7163)
   enzyme: inositol-1,3,4,5,6-pentakisphosphate 2-kinase, encoded by Brara.I01755, Brara.H02252

Genes (15): Brara.D01306, Brara.B00347, Brara.A00072, Brara.J02335, Brara.I04595, Brara.J01258, Brara.C01116, Brara.C00737, Brara.K00633, Brara.H01248, Brara.A00429, Brara.C04100, Brara.J01853, Brara.I01755, Brara.H02252

Identifier: PWY-4661
Synonyms: lipid-independent phytic acid biosynthesis; lipid-independent InsP6 biosynthesis; lipid-independent phytate biosynthesis; hexakisphosphate biosynthesis (lipid-independent); phytate biosynthesis
Pathway class: Phytate Biosynthesis
Linked pathways: myo-inositol -> myo-inositol biosynthesis
Evidence in the reference record: computational

Summary (from the reference record of this pathway):
General Information: Phytate (phytic acid) is the most abundant myo-inositol phosphate (hexakisphosphate) in plant cells. Phytate serves as a storage form of myo-inositol, phosphate and mineral nutrients for utilization during seed germination and seedling growth. It is deposited within single-membrane storage organelles referred to as protein bodies and is usually present as mixed complexes with minerals (K+, Mg2+, Ca2+, Fe2+, Zn2+) known as phytin [PMID 11590064, 8744268]. Up to 80% of the total seed phosphorus is stored in phytin [PMID 15700415]. Although phytate is found in large quantities in seeds, it is also present in other plant tissues and organs such as pollen, roots, tuber and turions (for review see [PMID 14568069]). The potential of phytate to form very stable complexes with mineral and proteins confers upon this molecule its notorious antinutritional properties. Humans and monogastric animals lack the hydrolytic phytases in their digestive tract. Therefore, the high concentrations of phytate in food grains and its ability to chelate mineral cations compromise mineral absorption. Undigested phytate in animal waste also contributes to eutrophication and environmental phosphorus pollution [PMID 11590064, 11906835]. Currently, little is known of the biosynthesis of phytate. There appears to be several routes of synthesis: a lipid-dependent route which uses Ins(1,4,5)P3 produced from phosphatidylinositol 4,5-biphosphate hydrolysis by phospholipase C, and a lipid-independent route relying on the phosphorylation of myo-inositol or Ins(3)P. This Pathway in Plants: To date the biosynthesis of phytate following this pathway has only been fully reported in the aquatic monocotyledonous plant Spirodela polyrhiza [PMID 8660287] and differs from that reported in the slime mould Dictyostelium discoideum (which goes via Ins(3,4,5)P3 instead of Ins(3,4,6)P3 in this pathway). The sequence of conversions from Ins(3)P1 to phytate has been evidenced by feeding radiolabeled inositol phosphates to Spirodela polyrhiza. No enzymes are available for this organism. Several enzymes have been characterized in maize where this pathway is likely to occur [PMID 15237968, 12586875, 15918884]. Ins(3)P1 can be obtained from two different routes: the conversion of glucose-6-phosphate or myo-inositol. The first reaction is performed by an Ins(3)P1 synthase (MIPS) [PMID 15237968]. The second reaction is catalyzed by a myo-inositol kinase [PMID 15918884]. The enzymes allowing the conversion of Ins(3)P1 to phytate in this pathway have not been characterized in great detail as yet. However a myo-inositol polyphosphate kinase has been detected in maize which phosphorylates Ins(3,4,5,6)P4. Unfortunately, the exact nature of the kinase activity of this enzyme is not yet know as the reaction product have not been characterized [PMID 12586875].
